Hydrogen sulfide biosynthesis in Parapedobacter koreensis

Class: Sulfur metabolism. Proteins placed by automatic annotation (unreviewed entries).

Sub-pathway: sulfite from sulfate
Step 2 of 3: adenylyl-sulfate kinase (EC 2.7.1.25). Genes: SAMN05421740_10895 (A0A1H7S673)
  adenosine 5'-phosphosulfate + ATP = 3'-phosphoadenylyl sulfate + ADP + H(+) [RHEA:24152]
